Organism: Lolium perenne
Source: MapMan bin assignment (PLAZA 5.0)

Component mtRPL1 (1):
V3.Lp_chr7_0.1G9604

Component mtRPL10 or psRPL10 (1):
V3.Lp_chr4_0G19490

Component mtRPL13 (1):
V3.Lp_chr3_0G26040

Component mtRPL14 (2):
V3.Lp_chr2_0G24016, V3.Lp_chr5_0G2562

Component mtRPL15 (1):
V3.Lp_chr4_0G25886

Component mtRPL17 (2):
V3.Lp_chr1_0G15020, V3.Lp_chr3_0G19784

Component mtRPL18 (2):
V3.Lp_chr3_0G9926, V3.Lp_chr4_0G7638

Component mtRPL19 (1):
V3.Lp_chr4_0G12388

Component mtRPL20 (2):
V3.Lp_chr6_0G16572, V3.Lp_chr1_0G17908

Component mtRPL2-N-terminal (2):
V3.Lp_chr1_0G3338, V3.Lp_chr7_0.1G7786

Component mtRPL21 (1):
V3.Lp_chr1_0G17982

Component mtRPL22 (1):
V3.Lp_chr2_0G20826

Component mtRPL23 (1):
V3.Lp_chr4_0G18156

Component mtRPL27 (2):
V3.Lp_chr6_0G13190, V3.Lp_chr2_0G14062

Component mtRPL28 (1):
V3.Lp_chr2_0G7356

Component mtRPL29 (1):
V3.Lp_chr7_0.1G402

Component mtRPL30 (1):
V3.Lp_chr2_0G1164

Component mtRPL36 (1):
V3.Lp_chr4_0G2902

Component mtRPL2-C-terminal (2):
V3.Lp_chr7_0.1G7786, V3.Lp_chr1_0G3338

Component mtRPL3 (1):
V3.Lp_chr3_0G9748

Component mtRPL4 (2):
V3.Lp_chr4_0G15128, V3.Lp_chr1_0G2704

Component mtRPL5 (2):
V3.Lp_chr3_0G14316, V3.Lp_chr7_0.1G8514

Component mtRPL6 (3):
V3.Lp_chr4_0G6472 V3.Lp_chr4_0G6474 V3.Lp_chr5_0G4962

Component mtRPL7/L12 (5):
V3.Lp_chr2_0G106, V3.Lp_chr2_0G4474, V3.Lp_chr2_0G4494, V3.Lp_chr4_0G5950, V3.Lp_chr6_0G6374

Component mtRPL9 (1):
V3.Lp_chr7_0.1G94

MapMan bin: Protein biosynthesis > organelle machinery > mitochondrial ribosome > large ribosomal subunit proteome
Identifier: 17.7.1.1
Parent bin: Protein biosynthesis > organelle machinery > mitochondrial ribosome
Child terms with annotated genes: Protein biosynthesis > organelle machinery > mitochondrial ribosome > large ribosomal subunit proteome > component mtRPL1 (1); Protein biosynthesis > organelle machinery > mitochondrial ribosome > large ribosomal subunit proteome > component mtRPL10 or psRPL10 (1); Protein biosynthesis > organelle machinery > mitochondrial ribosome > large ribosomal subunit proteome > component mtRPL13 (1); Protein biosynthesis > organelle machinery > mitochondrial ribosome > large ribosomal subunit proteome > component mtRPL14 (2); Protein biosynthesis > organelle machinery > mitochondrial ribosome > large ribosomal subunit proteome > component mtRPL15 (1); Protein biosynthesis > organelle machinery > mitochondrial ribosome > large ribosomal subunit proteome > component mtRPL17 (2); Protein biosynthesis > organelle machinery > mitochondrial ribosome > large ribosomal subunit proteome > component mtRPL18 (2); Protein biosynthesis > organelle machinery > mitochondrial ribosome > large ribosomal subunit proteome > component mtRPL19 (1); Protein biosynthesis > organelle machinery > mitochondrial ribosome > large ribosomal subunit proteome > component mtRPL20 (2); Protein biosynthesis > organelle machinery > mitochondrial ribosome > large ribosomal subunit proteome > component mtRPL2-N-terminal (2); Protein biosynthesis > organelle machinery > mitochondrial ribosome > large ribosomal subunit proteome > component mtRPL21 (1); Protein biosynthesis > organelle machinery > mitochondrial ribosome > large ribosomal subunit proteome > component mtRPL22 (1); Protein biosynthesis > organelle machinery > mitochondrial ribosome > large ribosomal subunit proteome > component mtRPL23 (1); Protein biosynthesis > organelle machinery > mitochondrial ribosome > large ribosomal subunit proteome > component mtRPL27 (2); Protein biosynthesis > organelle machinery > mitochondrial ribosome > large ribosomal subunit proteome > component mtRPL28 (1); Protein biosynthesis > organelle machinery > mitochondrial ribosome > large ribosomal subunit proteome > component mtRPL29 (1); Protein biosynthesis > organelle machinery > mitochondrial ribosome > large ribosomal subunit proteome > component mtRPL30 (1); Protein biosynthesis > organelle machinery > mitochondrial ribosome > large ribosomal subunit proteome > component mtRPL36 (1); Protein biosynthesis > organelle machinery > mitochondrial ribosome > large ribosomal subunit proteome > component mtRPL2-C-terminal (2); Protein biosynthesis > organelle machinery > mitochondrial ribosome > large ribosomal subunit proteome > component mtRPL3 (1); Protein biosynthesis > organelle machinery > mitochondrial ribosome > large ribosomal subunit proteome > component mtRPL4 (2); Protein biosynthesis > organelle machinery > mitochondrial ribosome > large ribosomal subunit proteome > component mtRPL5 (2); Protein biosynthesis > organelle machinery > mitochondrial ribosome > large ribosomal subunit proteome > component mtRPL6 (3); Protein biosynthesis > organelle machinery > mitochondrial ribosome > large ribosomal subunit proteome > component mtRPL7/L12 (5); Protein biosynthesis > organelle machinery > mitochondrial ribosome > large ribosomal subunit proteome > component mtRPL9 (1)
